DTTP biosynthesis in Seriola dumerili

Class: Pyrimidine metabolism. Proteins placed by automatic annotation (unreviewed entries).

Member: thymidylate synthase (EC 2.1.1.45). Genes: ENSSDUG00000007843.1 (A0A3B4TYI5)
  dUMP + (6R)-5,10-methylene-5,6,7,8-tetrahydrofolate = 7,8-dihydrofolate + dTMP [RHEA:12104]
